Organism: Glycine max
Source: MapMan bin assignment (MapMan store resource 533)

Genes assigned to this bin (1):
- DCL3A (endoribonuclease dicer-like 3a)

MapMan bin: Chromatin organisation > DNA methylation > RNA-directed DNA methylation (RdDM) pathway > endoribonuclease (DCL3)
Identifier: 12.5.1.7
Parent bin: Chromatin organisation > DNA methylation > RNA-directed DNA methylation (RdDM) pathway
